Mycolic acid biosynthesis in Antrihabitans cavernicola

Class: Lipid metabolism. Proteins placed by automatic annotation (unreviewed entries).

Member: enoyl-[acyl-carrier-protein] reductase (NADH) (EC 1.3.1.9). Genes: fabI (FOY51_09370, A0A5A7SDY8)
  a 2,3-saturated acyl-CoA + NAD(+) = a (2E)-enoyl-CoA + NADH + H(+) [RHEA:18177]
  a 2,3-saturated acyl-[ACP] + NAD(+) = a (2E)-enoyl-[ACP] + NADH + H(+) [RHEA:10240]
Other members. Genes: FOY51_17435 (A0A5A7S948), FOY51_08190 (A0A5A7SB61), FOY51_11095 (A0A5A7SCX5), FOY51_05960 (A0A5A7SF86)
